EMBL GEMs Lamprocystis purpurea DSM 4197: Membrane Metabolism
Organism: Lamprocystis purpurea DSM 4197
9 reactions and 1 gene.
The model file names no subsystems; reactions are grouped by the subsystem or pathway that their identifiers have in BiGG, VMH, KEGG or MetaCyc, so a group may be only a fragment of its pathway.

- 3 H+ + (S)-Methylmalonyl-CoA + 2 NADPH + Arachidic acid => CO2 + CoA + H2O + 2 NADP+ + Methyl behenic acid in the cytosol. FASm220, encoded by WP_083924603.1.
- 3 H+ + (S)-Methylmalonyl-CoA + 2 NADPH + Methyl behenic acid => CO2 + CoA + H2O + 2 NADP+ + Dimethyl lignoceric acid in the cytosol. FASm240, encoded by WP_083924603.1.
- 3 H+ + (S)-Methylmalonyl-CoA + 2 NADPH + Dimethyl lignoceric acid => CO2 + CoA + H2O + 2 NADP+ + Tri-methyl hexacosanoate in the cytosol. FASm260, encoded by WP_083924603.1.
- 3 H+ + (S)-Methylmalonyl-CoA + 2 NADPH + Tri-methyl hexacosanoate => CO2 + CoA + H2O + 2 NADP+ + Tetra-methyl octacosanoate in the cytosol. FASm280, encoded by WP_083924603.1.
- 2 H+ + 2 Tetra-methyl octacosanoate + Phthiocerol A => 2 H2O + Phthiocerol dimycocerosate A (Mtb) in the cytosol. PDIMAS, no gene assigned.
- 14 H+ + 2 Malonyl-CoA + 2 (S)-Methylmalonyl-CoA + 10 NADPH + Eicosanoyl-ACP (n-C20:0) => 2 CO2 + 4 CoA + 5 H2O + 10 NADP+ + Phthiocerol precursor bound ACP in the cytosol. PREPTHS, no gene assigned.
- H2O + Phthiocerol precursor bound ACP => Acyl carrier protein + H+ + Phthiocerol precursor in the cytosol. PREPHACPH, no gene assigned.
- H+ + Phthiocerol precursor => CO2 + Phthiodolone in the cytosol. PHTHDLS, no gene assigned.
- S-Adenosyl-L-methionine + NADPH + Phthiodolone => S-Adenosyl-L-homocysteine + NADP+ + Phthiocerol A in the cytosol. PHTHS, no gene assigned.